Pathway: Lysine degradation - Helicoverpa zea (corn earworm)
KEGG pathway hze00310
Organism: Helicoverpa zea (corn earworm) (Eukaryotes > Animals > Insects > Lepidoptera)
Projected from a reference pathway through KEGG orthologs, so not all of it need apply to this organism.
Class: Metabolism > Amino acid metabolism

[Lysine degradation, lysine => saccharopine => acetoacetyl-CoA (module M00032, complete in this genome)]
(1) L-Lysine => N6-(L-1,3-Dicarboxypropyl)-L-lysine. N6-(L-1,3-Dicarboxypropyl)-L-lysine + NADP+ + H2O <=> L-Lysine + 2-Oxoglutarate + NADPH + H+ (R00716, EC 1.5.1.8). Catalysed by alpha-aminoadipic semialdehyde synthase: LKRSDH (124629954).
(2) N6-(L-1,3-Dicarboxypropyl)-L-lysine <=> L-2-Aminoadipate 6-semialdehyde. N6-(L-1,3-Dicarboxypropyl)-L-lysine + NAD+ + H2O <=> L-Glutamate + L-2-Aminoadipate 6-semialdehyde + NADH + H+ (R02313, EC 1.5.1.9). Catalysed by alpha-aminoadipic semialdehyde synthase: LKRSDH.
(3) L-2-Aminoadipate 6-semialdehyde => L-2-Aminoadipate. L-2-Aminoadipate 6-semialdehyde + NAD+ + H2O <=> L-2-Aminoadipate + NADH + H+ (R03102, EC 1.2.1.31). Catalysed by aldehyde dehydrogenase family 7 member A1: Aldh7A1 (124631079). Alternatively: L-2-Aminoadipate 6-semialdehyde + NADP+ + H2O <=> L-2-Aminoadipate + NADPH + H+ (R03103, EC 1.2.1.31). Catalysed by aldehyde dehydrogenase family 7 member A1: Aldh7A1.
(4) L-2-Aminoadipate <=> 2-Oxoadipate. L-2-Aminoadipate + 2-Oxoglutarate <=> 2-Oxoadipate + L-Glutamate (R01939, EC 2.6.1.39). Catalysed by kynurenine/2-aminoadipate aminotransferase: 124642315.
(5) 2-Oxoadipate + Enzyme N6-(lipoyl)lysine => [Dihydrolipoyllysine-residue succinyltransferase] S-glutaryldihydrolipoyllysine. 2-Oxoadipate + Enzyme N6-(lipoyl)lysine <=> [Dihydrolipoyllysine-residue succinyltransferase] S-glutaryldihydrolipoyllysine + CO2 (R01940, EC 1.2.4.-). Catalysed by 2-oxoadipate dehydrogenase E1 component: 124634557. Alternatively: 2-Oxoadipate + Thiamin diphosphate <=> 4-Carboxy-1-hydroxybutyryl-ThPP + CO2 (R13166, EC 1.2.4.-). Catalysed by 2-oxoadipate dehydrogenase E1 component: 124634557. Then: 4-Carboxy-1-hydroxybutyryl-ThPP + Enzyme N6-(lipoyl)lysine <=> [Dihydrolipoyllysine-residue succinyltransferase] S-glutaryldihydrolipoyllysine + Thiamin diphosphate (R13167, EC 1.2.4.-). Catalysed by 2-oxoadipate dehydrogenase E1 component: 124634557.
(6) [Dihydrolipoyllysine-residue succinyltransferase] S-glutaryldihydrolipoyllysine => Glutaryl-CoA. Glutaryl-CoA + Enzyme N6-(dihydrolipoyl)lysine <=> CoA + [Dihydrolipoyllysine-residue succinyltransferase] S-glutaryldihydrolipoyllysine (R02571, EC 2.3.1.61). Catalysed by 2-oxoglutarate dehydrogenase E2 component (dihydrolipoamide succinyltransferase): 124640325, 124644083.
* Alternative to steps 5-6: 2-Oxoadipate => Glutaryl-CoA. 2-Oxoadipate + CoA + NAD+ <=> Glutaryl-CoA + CO2 + NADH + H+ (R01933, EC 1.2.1.-). Catalysed by dihydrolipoyl dehydrogenase: DLDH (124630215); 2-oxoglutarate dehydrogenase E2 component (dihydrolipoamide succinyltransferase): 124640325, 124644083; 2-oxoadipate dehydrogenase E1 component: 124634557.
(7) New starting compound: Enzyme N6-(dihydrolipoyl)lysine => Enzyme N6-(lipoyl)lysine. Enzyme N6-(dihydrolipoyl)lysine + NAD+ <=> Enzyme N6-(lipoyl)lysine + NADH + H+ (R07618, EC 1.8.1.4). Catalysed by dihydrolipoyl dehydrogenase: DLDH.
(8) From the product of step 6: Glutaryl-CoA => Crotonoyl-CoA. Glutaryl-CoA + Electron-transferring flavoprotein <=> Crotonoyl-CoA + Reduced electron-transferring flavoprotein + CO2 (R02488, EC 1.3.8.6). Catalysed by glutaryl-CoA dehydrogenase: 124637711.
(9) Crotonoyl-CoA => (S)-3-Hydroxybutanoyl-CoA. (S)-3-Hydroxybutanoyl-CoA <=> Crotonoyl-CoA + H2O (R03026, EC 4.2.1.17). Catalysed by enoyl-CoA hydratase: Echs1 (124632893); enoyl-CoA hydratase / long-chain 3-hydroxyacyl-CoA dehydrogenase: Mtpalpha (124645632).
(10) (S)-3-Hydroxybutanoyl-CoA <=> Acetoacetyl-CoA. (S)-3-Hydroxybutanoyl-CoA + NAD+ <=> Acetoacetyl-CoA + NADH + H+ (R01975, EC 1.1.1.35). Catalysed by 3-hydroxyacyl-CoA dehydrogenase: 3HCD (124638828), 124638829.

[Further reactions]
* Acetoacetyl-CoA => Acetyl-CoA. 2 Acetyl-CoA <=> CoA + Acetoacetyl-CoA (R00238, EC 2.3.1.9). Catalysed by acetyl-CoA C-acetyltransferase: Acat1 (124633830).
* Protein lysine => Procollagen 5-hydroxy-L-lysine. Protein lysine + 2-Oxoglutarate + Oxygen <=> Procollagen 5-hydroxy-L-lysine + Succinate + CO2 (R03376, EC 1.14.11.4). Catalysed by procollagen-lysine,2-oxoglutarate 5-dioxygenase, invertebrate: Plod (124645484).
* Procollagen 5-hydroxy-L-lysine => 5-(D-Galactosyloxy)-L-lysine-procollagen. UDP-alpha-D-galactose + Procollagen 5-hydroxy-L-lysine <=> UDP + 5-(D-Galactosyloxy)-L-lysine-procollagen (R03380, EC 2.4.1.50). Catalysed by collagen beta-1,O-galactosyltransferase: Cap-d3 (124644793).
* L-Hydroxylysine => 5-Phosphooxy-L-lysine. GTP + L-Hydroxylysine <=> GDP + 5-Phosphooxy-L-lysine (R03378, EC 2.7.1.81). Catalysed by hydroxylysine kinase: 124642436.
* Protein lysine => Protein N6-methyl-L-lysine. Protein lysine + S-Adenosyl-L-methionine <=> Protein N6-methyl-L-lysine + S-Adenosyl-L-homocysteine (R03875, EC 2.1.1.354, 2.1.1.355, 2.1.1.356, 2.1.1.357, 2.1.1.359, 2.1.1.360, 2.1.1.361, 2.1.1.367). Catalysed by [histone H3]-lysine9 N-methyltransferase (ecotropic virus integration site 1 protein): 124638756; [histone H3]-lysine4 N-trimethyltransferase ASH1L: ash1 (124636763); [histone H3]-lysine4 N-trimethyltransferase MLL1: trx (124641004); [histone H3]-lysine4 N-trimethyltransferase MLL3: 124631763; [histone H3]-lysine4 N-trimethyltransferase MLL5: upSET (124630307); [histone H3]-lysine9 N-trimethyltransferase SUV39H: Eif2g (124633859); [histone H3]-lysine4 N-trimethyltransferase SETD1: Set1 (124639481); [histone H3]-lysine36 N-trimethyltransferase: Set2 (124645896); [histone H3]-lysine4/36 N-trimethyltransferase SMYD: Smyd3 (124638607); [histone H3]-lysine79 N-trimethyltransferase: gpp (124633853); [histone H4]-lysine20 N-methyltransferase SETD8: Set8 (124639441); [histone H3]-lysine27 N-trimethyltransferase EZH2: E(z) (124634857); [histone H3]-lysine36 N-dimethyltransferase SETMAR: 124643949; [histone H3]-lysine36 N-dimethyltransferase NSD1: 124641771.
* Protein N6-methyl-L-lysine => Protein N6,N6-dimethyl-L-lysine. S-Adenosyl-L-methionine + Protein N6-methyl-L-lysine <=> S-Adenosyl-L-homocysteine + Protein N6,N6-dimethyl-L-lysine (R04866, EC 2.1.1.354, 2.1.1.355, 2.1.1.356, 2.1.1.357, 2.1.1.359, 2.1.1.360, 2.1.1.362). Catalysed by [histone H3]-lysine4 N-trimethyltransferase ASH1L: ash1; [histone H3]-lysine4 N-trimethyltransferase MLL1: trx; [histone H3]-lysine4 N-trimethyltransferase MLL3: 124631763; [histone H3]-lysine4 N-trimethyltransferase MLL5: upSET; [histone H3]-lysine9 N-trimethyltransferase SUV39H: Eif2g; [histone H3]-lysine4 N-trimethyltransferase SETD1: Set1; [histone H3]-lysine36 N-trimethyltransferase: Set2; [histone H3]-lysine4/36 N-trimethyltransferase SMYD: Smyd3; [histone H3]-lysine79 N-trimethyltransferase: gpp; [histone H4]-N-methyl-L-lysine20 N-methyltransferase: Hmt4-20 (124632256); [histone H3]-lysine27 N-trimethyltransferase EZH2: E(z); [histone H3]-lysine36 N-dimethyltransferase SETMAR: 124643949; [histone H3]-lysine36 N-dimethyltransferase NSD1: 124641771.
* Protein N6,N6-dimethyl-L-lysine => Protein N6,N6,N6-trimethyl-L-lysine. S-Adenosyl-L-methionine + Protein N6,N6-dimethyl-L-lysine <=> S-Adenosyl-L-homocysteine + Protein N6,N6,N6-trimethyl-L-lysine (R04867, EC 2.1.1.354, 2.1.1.355, 2.1.1.356, 2.1.1.359, 2.1.1.360, 2.1.1.366). Catalysed by [histone H3]-lysine4 N-trimethyltransferase ASH1L: ash1; [histone H3]-lysine4 N-trimethyltransferase MLL1: trx; [histone H3]-lysine4 N-trimethyltransferase MLL3: 124631763; [histone H3]-lysine4 N-trimethyltransferase MLL5: upSET; [histone H3]-lysine9 N-trimethyltransferase SUV39H: Eif2g; [histone H3]-N6,N6-dimethyl-lysine9 N-methyltransferase: egg (124643704); [histone H3]-lysine4 N-trimethyltransferase SETD1: Set1; [histone H3]-lysine36 N-trimethyltransferase: Set2; [histone H3]-lysine4/36 N-trimethyltransferase SMYD: Smyd3; [histone H3]-lysine79 N-trimethyltransferase: gpp; [histone H3]-lysine27 N-trimethyltransferase EZH2: E(z); [histone H3]-lysine36 N-dimethyltransferase NSD1: 124641771.
* 4-Trimethylammoniobutanal => 4-Trimethylammoniobutanoate. 4-Trimethylammoniobutanal + NAD+ + H2O <=> 4-Trimethylammoniobutanoate + NADH + H+ (R03283, EC 1.2.1.3). Catalysed by aldehyde dehydrogenase (NAD+): 124629636, 124629924, Aldh (124636788); aldehyde dehydrogenase family 7 member A1: Aldh7A1.
* 4-Trimethylammoniobutanoate => Carnitine. 4-Trimethylammoniobutanoate + 2-Oxoglutarate + Oxygen <=> Carnitine + Succinate + CO2 (R02397, EC 1.14.11.1). Catalysed by gamma-butyrobetaine dioxygenase: 124631411.

[Compounds on the reference map, across all species]
Acetyl-CoA; 2-Oxoglutarate; Glycine; Succinate; L-Lysine; Thiamin diphosphate; Butanoyl-CoA; Acetoacetate; 2-Oxoadipate; Acetoacetyl-CoA; L-Pipecolate; 5-Aminopentanoate; N6-(L-1,3-Dicarboxypropyl)-L-lysine; (S)-2,3,4,5-Tetrahydropyridine-2-carboxylate; Carnitine; Glutarate; Glutaryl-CoA; D-Lysine; Crotonoyl-CoA; L-2-Aminoadipate; 5-Aminopentanamide; (R)-2-Hydroxyglutarate; (3S)-3,6-Diaminohexanoate; (S)-3-Hydroxybutanoyl-CoA; 4-Trimethylammoniobutanal; 4-Trimethylammoniobutanoate; (3S,5S)-3,5-Diaminohexanoate; Procollagen 5-hydroxy-L-lysine; (3S)-3-Hydroxy-N6,N6,N6-trimethyl-L-lysine; Cadaverine; Protein lysine; N6-Acetyl-L-lysine; 5-Acetamidopentanoate; (S)-2-Hydroxyglutarate; 6-Amino-2-oxohexanoate; 5-Oxopentanoate; 5-Phosphooxy-L-lysine; (S)-5-Amino-3-oxohexanoic acid; N6,N6,N6-Trimethyl-L-lysine; D-Lysopine; L-2-Aminoadipate 6-semialdehyde; Delta1-Piperideine-2-carboxylate; 5-(D-Galactosyloxy)-L-lysine-procollagen; (2R,5S)-2,5-Diaminohexanoate; L-3-Aminobutyryl-CoA; Protein N6-methyl-L-lysine; Protein N6,N6-dimethyl-L-lysine; Protein N6,N6,N6-trimethyl-L-lysine; 6-Acetamido-2-oxohexanoate; 2-Amino-5-oxohexanoate; [Dihydrolipoyllysine-residue succinyltransferase] S-glutaryldihydrolipoyllysine; 5-Aminopentanal; Enzyme N6-(lipoyl)lysine; Enzyme N6-(dihydrolipoyl)lysine; L-Hydroxylysine; 4-Carboxy-1-hydroxybutyryl-ThPP

[Modules complete in this genome]
* Lysine degradation, lysine => saccharopine => acetoacetyl-CoA (M00032)

[Related pathways]
* Citrate cycle (TCA cycle); Biotin metabolism
